Tropane, piperidine and pyridine alkaloid biosynthesis in Gallus gallus
Subsystem of Path2Models BMID000000141254, a genome-scale metabolic model of Gallus gallus. It holds 7 reactions and 8 genes.
The model assigns no subsystems; reactions are grouped by the KEGG pathway of their KEGG reaction, so a group may be only a fragment of its pathway. Arrows are two-way because the pipeline did not curate directions.

1. L-Phenylalanine:2-oxoglutarate aminotransferase, EC 2.6.1.1, 2.6.1.24, 2.6.1.42, 2.6.1.5, 2.6.1.57, 2.6.1.58, 2.6.1.60, 2.6.1.7, 2.6.1.9
   2-oxoglutarate + L-phenylalanine <-> keto-phenylpyruvate + L-glutamate  (intracellular)
   Genes: TAT or GOT1 or GOT2 or IL4I1

2. L-phenylalanine:pyruvate aminotransferase, EC 2.6.1.58
   pyruvate + L-phenylalanine <-> keto-phenylpyruvate + L-alanine zwitterion  (intracellular)
   Genes: GOT1 or GOT2 or TAT or IL4I1

3. cocaine benzoylhydrolase, EC 3.1.1.1, 3.1.1.84
   H2O + cocaine <-> H(+) + benzoate + ecgonine methyl ester  (intracellular)
   Genes: CES1L1

4. R08430, EC 2.3.1.-
   CoA + cocaine <-> ecgonine methyl ester + benzoyl-CoA  (intracellular)
   Genes: CES1L1

5. R08414
   L-1-piperideine-6-carboxylate <-> L-pipecolate  (intracellular)
   Genes: PIPOX

6. primary-amine oxidase, EC 1.4.3.21, 1.4.3.6
   H(+) + NH4(+) + 1-methylpyrrolinium + hydrogen peroxide <-> H(+) + N-methylputrescinium(2+) + dioxygen  (intracellular)
   Genes: AOC3 or 428308

7. primary-amine oxidase, EC 1.4.3.21
   H(+) + H2O + dioxygen + cadaverine <-> H(+) + NH4(+) + hydrogen peroxide + 5-aminopentanal  (intracellular)
   Genes: AOC3 or 428308

Genes: TAT, GOT1, GOT2, IL4I1, CES1L1, PIPOX, AOC3, 428308